Organism: Erigeron canadensis
Source: MapMan bin assignment (PLAZA 5.0)

Complex (9):
ECA248G1326, ECA233G2861, ECA232G0033, ECA247G0146, ECA240G1907, ECA236G0686, ECA248G1428, ECA233G0982, ECA246G4015

Complex (3):
ECA233G1922, ECA236G3763, ECA246G4563

Complex (16):
ECA246G3145, ECA236G4843, ECA238G1606, ECA233G5403, ECA238G2455, ECA233G3331, ECA232G4887, ECA236G0677, ECA238G1602, ECA246G2864, ECA234G2483, ECA234G4310, ECA233G4477, ECA236G3840, ECA236G0053, ECA232G1275

VPS4-VTA1 complex (4):
ECA232G0849, ECA233G2901, ECA240G0086, ECA248G0168

Factor (9):
ECA238G3451, ECA236G3507, ECA247G1322, ECA232G4097, ECA234G2700, ECA240G2522, ECA232G3144, ECA233G4360, ECA233G5452

MapMan bin: Vesicle trafficking > endocytic trafficking > ESCRT-mediated sorting
Identifier: 22.4.1
Parent bin: Vesicle trafficking > endocytic trafficking
Child terms with annotated genes: Vesicle trafficking > endocytic trafficking > ESCRT-mediated sorting > ESCRT-I complex (9); Vesicle trafficking > endocytic trafficking > ESCRT-mediated sorting > ESCRT-II complex (3); Vesicle trafficking > endocytic trafficking > ESCRT-mediated sorting > ESCRT-III complex (16); Vesicle trafficking > endocytic trafficking > ESCRT-mediated sorting > VPS4-VTA1 ESCRT-disassembly complex (4); Vesicle trafficking > endocytic trafficking > ESCRT-mediated sorting > ESCRT-regulatory factor (ISTL) (9)
